Erythritol degradation in Rubellimicrobium roseum

Class: Carbohydrate metabolism. Proteins placed by automatic annotation (unreviewed entries).

Member: L-erythrulose-1-phosphate isomerase (EC 5.3.1.33). Genes: tpiA (FHG71_04730, A0A5C4NIT6)
  L-erythrulose 1-phosphate = D-erythrulose 4-phosphate [RHEA:49588]
